Cell cycle > mitosis and meiosis > meiotic recombination > meiotic double strand break initiation > meiotic topoisomerase-VI complex
Chondrus crispus, MapMan bin assignment (Mercator4 X4, Ensembl Plants 39)

Identifier: 13.3.6.2.1
Parent bin: Cell cycle > mitosis and meiosis > meiotic recombination > meiotic double strand break initiation
Child terms with annotated genes: Cell cycle > mitosis and meiosis > meiotic recombination > meiotic double strand break initiation > meiotic topoisomerase-VI complex > accessory component (RHL1) (1)

Cell cycle > mitosis and meiosis > meiotic recombination > meiotic double strand break initiation > meiotic topoisomerase-VI complex > accessory component (RHL1) (1):
- CHC_T00002354001 (hypothetical protein)
